N-acetylneuraminate metabolism in Enemella dayhoffiae

Class: Amino-sugar metabolism. Proteins placed by automatic annotation (unreviewed entries).

Member: N-acylneuraminate cytidylyltransferase (EC 2.7.7.43). Genes: CGZ93_13030 (A0A255GUI6)
  an N-acylneuraminate + CTP = a CMP-N-acyl-beta-neuraminate + diphosphate [RHEA:11344]
